Organism: Rouxiella chamberiensis DSM 28324, genome GCF_026967475.1 (Gammaproteobacteria); 4 of 10 orthologous groups of one pathway present.

- ThrA, Homoserine dehydrogenase (COG0460; EC 1.1.1.3): O1V66_RS16625 (WP_045049623.1, 811 aa)
  (1) L-homoserine + NAD(+) = L-aspartate 4-semialdehyde + NADH + H(+). (2) L-homoserine + NADP(+) = L-aspartate 4-semialdehyde + NADPH + H(+)
- MetA, Homoserine O-succinyltransferase (COG1897; EC 2.3.1.46): O1V66_RS15755 (WP_045048243.1, 309 aa)
  L-homoserine + succinyl-CoA = O-succinyl-L-homoserine + CoA
- MetC, Cystathionine gamma-synthase (COG0626; EC 2.5.1.48): O1V66_RS16630 (WP_045049624.1, 386 aa), O1V66_RS17720 (WP_045048816.1, 396 aa)
  O-succinyl-L-homoserine + L-cysteine = L,L-cystathionine + succinate + H(+)
- MetE, Methionine synthase II (cobalamin-independent) (COG0620; EC 2.1.1.14): O1V66_RS04815 (WP_045046931.1, 343 aa), O1V66_RS13150 (WP_045046022.1, 366 aa)
  5-methyltetrahydropteroyltri-L-glutamate + L-homocysteine = tetrahydropteroyltri-L-glutamate + L-methionine
Not found in this genome: MET2 (COG2021), MET17 (COG2873), MetH1 (COG0646), MetH2 (COG1410), MetK (COG0192), MetK2 (COG1812)

Pathway or system: Methionine biosynthesis.
